Pyruvate metabolism in Gemella haemolysans M341
Subsystem of AGORA2 Gemella haemolysans M341, a genome-scale metabolic model of Gemella haemolysans M341, version 2.01. It holds 20 reactions and 25 genes.
Reactions are grouped by the subsystem they have in other AGORA2 strains.

- Aminoacetaldehyde + H2O + NAD+ <=> Glycine + 2 H+ + NADH in the cytoplasm. aldehyde dehydrogenase (aminoacetaldehyde, nad[c]) (EC 1.2.1.3), encoded by WP_003145902.1 or WP_003147902.1.
- Acetate + ATP <=> Acetyl phosphate + ADP in the cytoplasm. acetate kinase (EC 2.7.2.1), encoded by WP_003146095.1 or HMPREF0428_RS01270.
- Acetyl-CoA + phosphate <=> Acetyl phosphate + CoA in the cytoplasm. phosphotransacetylase (EC 2.3.1.8), encoded by WP_003146794.1 or HMPREF0428_RS03775.
- Acyl coenzyme A + H2O <=> R total + CoA + 2 H+ in the cytoplasm. Acyl-CoA hydrolase, encoded by HMPREF0428_RS04615.
- (R)-Acetoin <=> (S)-Acetoin in the cytoplasm. (R)-Acetoin racemase, encoded by WP_003146300.1 or HMPREF0428_RS01965.
- D-Glyceraldehyde + H+ + NADH <=> Glycerol + NAD+ in the cytoplasm. alcohol dehydrogenase (glycerol) (EC 1.1.1.1), encoded by HMPREF0428_RS09380.
- H2O + (S)-lactaldehyde + NAD+ => 2 H+ + L-lactate + NADH in the cytoplasm. Lactaldehyde Dehydrogenase (EC 1.2.1.22), encoded by HMPREF0428_RS00565 or HMPREF0428_RS08745.
- L-lactate => Acetaldehyde + Formate in the cytoplasm. S lactate acetaldehyde lyase formate forming, encoded by HMPREF0428_RS02310.
- Acetaldehyde + CoA + NAD+ <=> Acetyl-CoA + H+ + NADH in the cytoplasm. acetaldehyde dehydrogenase (acetylating) (EC 1.2.1.10), encoded by HMPREF0428_RS09380.
- 2 Ferricytochrome c + L-lactate => 2 Ferrocytochrome C + 2 H+ + Pyruvate in the cytoplasm. L-Lactate dehydrogenase, irreversible, encoded by WP_003147419.1 or HMPREF0428_RS06540.
- 2-Oxobutanoate + H+ + Pyruvate => (S)-2-Aceto-2-hydroxybutanoate + CO2 in the cytoplasm. 2-aceto-2-hydroxybutanoate synthase (EC 2.2.1.6), encoded by WP_003146769.1.
- D-lactate + NAD+ <=> H+ + NADH + Pyruvate in the cytoplasm. D-Lactate Dehydrogenase (EC 1.1.1.28), encoded by HMPREF0428_RS08905 or HMPREF0428_RS07385 or HMPREF0428_RS08905 or HMPREF0428_RS07385.
- CoA + Pyruvate => Acetyl-CoA + Formate in the cytoplasm. pyruvate formate lyase (EC 2.3.1.54), encoded by HMPREF0428_RS04410 or HMPREF0428_RS04405.
- L-lactate + Ubiquinone-8 => Pyruvate + Ubiquinol-8 in the cytoplasm. L-Lactate dehydrogenase (ubiquinone) (EC 1.1.2.3), encoded by WP_003147419.1 or HMPREF0428_RS06540.
- L-lactate + Menaquinone 8 => Menaquinol 8 + Pyruvate in the cytoplasm. L-Lactate dehydrogenase (menaquinone) (EC 1.1.2.3), encoded by WP_003147419.1 or HMPREF0428_RS06540.
- H+ + Oxaloacetate + phosphate <=> CO2 + H2O + Phosphoenolpyruvate in the cytoplasm. phosphoenolpyruvate carboxylase, reversible (EC 4.1.1.31), encoded by HMPREF0428_RS02025 or WP_003146319.1.
- 2 Ferricytochrome c + D-lactate => 2 Ferrocytochrome C + 2 H+ + Pyruvate in the cytoplasm. D-Lactate dehydrogenase irreversible (EC 1.1.2.4, 1.1.2.5), encoded by HMPREF0428_RS07385 or HMPREF0428_RS08905.
- H2O + (R)-S-lactoylglutathionate(1-) => Reduced glutathione + H+ + D-lactate in the cytoplasm. Hydroxyacylglutathione Hydrolase (EC 3.1.2.6), encoded by HMPREF0428_RS05185.
- Reduced glutathione + methylglyoxal => (R)-S-lactoylglutathionate(1-) in the cytoplasm. Lactoylglutathione Lyase (EC 4.4.1.5), encoded by HMPREF0428_RS01510 or WP_003146170.1.
- D-lactate + Ubiquinone-8 => Pyruvate + Ubiquinol-8 in the cytoplasm. D-lactate dehydrogenase (EC 1.1.2.4), encoded by HMPREF0428_RS07385 or HMPREF0428_RS08905.

Genes: WP_003145902.1, WP_003147902.1, HMPREF0428_RS09380, WP_003146769.1, WP_003146095.1, HMPREF0428_RS01270, HMPREF0428_RS04615, WP_003146300.1, HMPREF0428_RS01965, HMPREF0428_RS07385, HMPREF0428_RS08905, HMPREF0428_RS05185, HMPREF0428_RS02310, HMPREF0428_RS00565, HMPREF0428_RS08745, HMPREF0428_RS01510, WP_003146170.1, WP_003147419.1, HMPREF0428_RS06540, HMPREF0428_RS04410, HMPREF0428_RS04405, HMPREF0428_RS02025, WP_003146319.1, WP_003146794.1, HMPREF0428_RS03775